Vibrio cholerae infection - Vibrio tarriae
KEGG pathway vti05110
Organism: Vibrio tarriae (Prokaryotes > Bacteria > other Gammaproteobacteria > Vibrio)
The steps and any description are KEGG's general ones. This genome's genes are matched to them by orthology.
Only part of this genome's gene assignments is listed here.
Class: Human Diseases > Infectious disease: bacterial

Genes
CEQ48_01775: hemagglutinin [K08604; EC 3.4.24.25]
